Pathway: Folate biosynthesis - Actinomadura graeca
KEGG pathway agra00790
Organism: Actinomadura graeca (Prokaryotes > Bacteria > Actinomycetota > Actinomadura)
Derived from the reference map by orthology, which does not show that the pathway is active here.
Only part of this genome's gene assignments is listed here.
Class: Metabolism > Metabolism of cofactors and vitamins

Tetrahydrofolate biosynthesis, GTP => THF (module M00126, partly present)
(1) GTP => Formamidopyrimidine nucleoside triphosphate. GTP + H2O <=> Formamidopyrimidine nucleoside triphosphate (R00428, EC 3.5.4.16). Catalysed by GTP cyclohydrolase IA: folE (AGRA3207_004641), folE (AGRA3207_007425).
(2) Formamidopyrimidine nucleoside triphosphate => 2,5-Diaminopyrimidine nucleoside triphosphate. Formamidopyrimidine nucleoside triphosphate + H2O <=> 2,5-Diaminopyrimidine nucleoside triphosphate + Formate (R05046, EC 3.5.4.16). Catalysed by GTP cyclohydrolase IA: folE.
(3) 2,5-Diaminopyrimidine nucleoside triphosphate <=> 2,5-Diamino-6-(5'-triphosphoryl-3',4'-trihydroxy-2'-oxopentyl)-amino-4-oxopyrimidine (R05048, EC 3.5.4.16). Catalysed by GTP cyclohydrolase IA: folE.
(4) 2,5-Diamino-6-(5'-triphosphoryl-3',4'-trihydroxy-2'-oxopentyl)-amino-4-oxopyrimidine => 7,8-Dihydroneopterin 3'-triphosphate. 7,8-Dihydroneopterin 3'-triphosphate + H2O <=> 2,5-Diamino-6-(5'-triphosphoryl-3',4'-trihydroxy-2'-oxopentyl)-amino-4-oxopyrimidine (R04639, EC 3.5.4.16). Catalysed by GTP cyclohydrolase IA: folE.
(5) 7,8-Dihydroneopterin 3'-triphosphate => Dihydroneopterin phosphate. Reaction R04638.
(6) Dihydroneopterin phosphate => 7,8-Dihydroneopterin. Reaction R04621.
  Alternative to steps 5-6: 7,8-Dihydroneopterin 3'-triphosphate => 7,8-Dihydroneopterin. 7,8-Dihydroneopterin 3'-triphosphate + 3 H2O <=> 7,8-Dihydroneopterin + 3 Orthophosphate (R04620, EC 3.1.3.1). Catalysed by alkaline phosphatase D: AGRA3207_001274, AGRA3207_003124.
(7) 7,8-Dihydroneopterin => 6-(Hydroxymethyl)-7,8-dihydropterin. 7,8-Dihydroneopterin <=> Glycolaldehyde + 6-(Hydroxymethyl)-7,8-dihydropterin (R03504, EC 4.1.2.25). Catalysed by 7,8-dihydroneopterin aldolase/epimerase/oxygenase: folB (AGRA3207_004644).
(8) 6-(Hydroxymethyl)-7,8-dihydropterin => 6-Hydroxymethyl-7,8-dihydropterin diphosphate. ATP + 6-(Hydroxymethyl)-7,8-dihydropterin <=> AMP + 6-Hydroxymethyl-7,8-dihydropterin diphosphate (R03503, EC 2.7.6.3). Catalysed by 2-amino-4-hydroxy-6-hydroxymethyldihydropteridine diphosphokinase: folK (AGRA3207_004645).
(9) From the product of step 7: 6-(Hydroxymethyl)-7,8-dihydropterin => Dihydropteroate. 6-(Hydroxymethyl)-7,8-dihydropterin + 4-Aminobenzoate <=> Dihydropteroate + H2O (R03066, EC 2.5.1.15). Catalysed by dihydropteroate synthase: folP (AGRA3207_004642).
(10) From the product of step 8: 6-Hydroxymethyl-7,8-dihydropterin diphosphate => Dihydropteroate. 6-Hydroxymethyl-7,8-dihydropterin diphosphate + 4-Aminobenzoate <=> Diphosphate + Dihydropteroate (R03067, EC 2.5.1.15). Catalysed by dihydropteroate synthase: folP.
(11) Dihydropteroate => Dihydrofolate. Reaction R02237.
(12) Dihydrofolate <=> Tetrahydrofolate. Reaction R00936 or R00939.

Molybdenum cofactor biosynthesis, GTP => molybdenum cofactor (module M00880, partly present)
(1) GTP => (8S)-3',8-Cyclo-7,8-dihydroguanosine 5'-triphosphate. GTP + S-Adenosyl-L-methionine + Reduced acceptor <=> (8S)-3',8-Cyclo-7,8-dihydroguanosine 5'-triphosphate + 5'-Deoxyadenosine + L-Methionine + Acceptor (R09394, EC 4.1.99.22). Catalysed by GTP 3',8-cyclase: moaA (AGRA3207_000552), moaA (AGRA3207_003290).
(2) (8S)-3',8-Cyclo-7,8-dihydroguanosine 5'-triphosphate => Precursor Z. (8S)-3',8-Cyclo-7,8-dihydroguanosine 5'-triphosphate + H2O <=> Precursor Z + Diphosphate (R11372, EC 4.6.1.17). Catalysed by cyclic pyranopterin monophosphate synthase: moaC (AGRA3207_003289), moaC (AGRA3207_005528).
(3) Precursor Z => Molybdopterin. Precursor Z + 2 Thiocarboxy-[sulfur-carrier protein] <=> Molybdopterin + 2 Sulfur-carrier protein (R09395, EC 2.8.1.12). Catalysed by MoaE-MoaD fusion protein: AGRA3207_003288.
(4) Molybdopterin => Adenylated molybdopterin. Reaction R09726.
(5) Adenylated molybdopterin => Molybdoenzyme molybdenum cofactor. Reaction R09735.

Further reactions
  GTP => 2,5-Diamino-6-(5-phospho-D-ribosylamino)pyrimidin-4(3H)-one. GTP + 4 H2O <=> Formate + 2,5-Diamino-6-(5-phospho-D-ribosylamino)pyrimidin-4(3H)-one + 2 Orthophosphate (R00425, EC 3.5.4.25). Catalysed by GTP cyclohydrolase II: ribA (AGRA3207_001344).
  7,8-Dihydroneopterin 3'-triphosphate => 6-Carboxy-5,6,7,8-tetrahydropterin. 7,8-Dihydroneopterin 3'-triphosphate + H2O <=> 6-Carboxy-5,6,7,8-tetrahydropterin + Acetaldehyde + Triphosphate (R09959, EC 4.1.2.50). Catalysed by 6-pyruvoyltetrahydropterin/6-carboxytetrahydropterin synthase: queD (AGRA3207_007426).
  7,8-Dihydroneopterin 3'-triphosphate => 6-Pyruvoyltetrahydropterin. 7,8-Dihydroneopterin 3'-triphosphate <=> 6-Pyruvoyltetrahydropterin + Triphosphate (R04286, EC 4.2.3.12). Catalysed by 6-pyruvoyltetrahydropterin/6-carboxytetrahydropterin synthase: queD.
  7,8-Dihydroneopterin => 7,8-Dihydroxanthopterin. 7,8-Dihydroneopterin + Oxygen <=> 7,8-Dihydroxanthopterin + Formate + Glycolaldehyde (R11037, EC 1.13.11.81). Catalysed by 7,8-dihydroneopterin aldolase/epimerase/oxygenase: folB.
  7,8-Dihydroneopterin <=> 7,8-Dihydromonapterin (R11073, EC 5.1.99.8). Catalysed by 7,8-dihydroneopterin aldolase/epimerase/oxygenase: folB.
  4a-Hydroxytetrahydrobiopterin => Dihydrobiopterin. 4a-Hydroxytetrahydrobiopterin <=> Dihydrobiopterin + H2O (R04734, EC 4.2.1.96). Catalysed by 4a-hydroxytetrahydrobiopterin dehydratase: AGRA3207_000363.
  Chorismate => 4-Amino-4-deoxychorismate. Chorismate + L-Glutamine <=> 4-Amino-4-deoxychorismate + L-Glutamate (R01716, EC 2.6.1.85). Catalysed by para-aminobenzoate synthetase component I: AGRA3207_000863.
